Organism: Halalkalibacter hemicellulosilyticusJCM 9152. Proteins placed by automatic annotation (unreviewed entries).

Sub-pathway: glycine from L-serine
Step 1 of 1: glycine hydroxymethyltransferase (EC 2.1.2.1). Genes: glyA (JCM9152_2757, W4QIY7)
  (6R)-5,10-methylene-5,6,7,8-tetrahydrofolate + glycine + H2O = (6S)-5,6,7,8-tetrahydrofolate + L-serine [RHEA:15481]

Pathway: glycine biosynthesis (amino-acid biosynthesis) in Halalkalibacter hemicellulosilyticusJCM 9152.
